Organism: Cutibacterium avidum ATCC 25577. Proteins placed by automatic annotation (unreviewed entries).

Sub-pathway: 5-phospho-alpha-D-ribose 1-diphosphate from D-ribose 5-phosphate (route I)
Step 1 of 1: ribose-phosphate diphosphokinase (EC 2.7.6.1). Genes: prs (HMPREF9153_1544, G4CYD7)
  D-ribose 5-phosphate + ATP = 5-phospho-alpha-D-ribose 1-diphosphate + AMP + H(+) [RHEA:15609]

Pathway: 5-phospho-alpha-D-ribose 1-diphosphate biosynthesis (metabolic intermediate biosynthesis) in Cutibacterium avidum ATCC 25577.
